Pathway: beta-Alanine metabolism - Pseudomonas knackmussii
KEGG pathway pkc00410
Organism: Pseudomonas knackmussii (Prokaryotes > Bacteria > other Gammaproteobacteria > Pseudomonas)
Projected from a reference pathway through KEGG orthologs, so not all of it need apply to this organism.
Class: Metabolism > Metabolism of other amino acids

Reactions:
* Propanoyl-CoA <=> Propenoyl-CoA. Electron-transferring flavoprotein + Propanoyl-CoA <=> Reduced electron-transferring flavoprotein + Propenoyl-CoA (R04432, EC 1.3.8.1). Catalysed by butyryl-CoA dehydrogenase: mmgC (PKB_3132).
* Propenoyl-CoA <=> 3-Hydroxypropionyl-CoA. 3-Hydroxypropionyl-CoA <=> Propenoyl-CoA + H2O (R03045, EC 4.2.1.17). Catalysed by enoyl-CoA hydratase: paaF (PKB_2694); 3-hydroxyacyl-CoA dehydrogenase / enoyl-CoA hydratase / 3-hydroxybutyryl-CoA epimerase: PKB_1920; 3-hydroxyacyl-CoA dehydrogenase / enoyl-CoA hydratase / 3-hydroxybutyryl-CoA epimerase / enoyl-CoA isomerase: fadB (PKB_3787).
* 3-Oxopropanoate => Acetyl-CoA. 3-Oxopropanoate + CoA + NAD+ <=> Acetyl-CoA + CO2 + NADH + H+ (R00705, EC 1.2.1.18, 1.2.1.27). Catalysed by malonate-semialdehyde dehydrogenase (acetylating) / methylmalonate-semialdehyde dehydrogenase: iolA2 (PKB_5748), PKB_2616.
* 3-Oxopropanoate => Acetyl-CoA. 3-Oxopropanoate + CoA + NADP+ <=> Acetyl-CoA + CO2 + NADPH + H+ (R00706, EC 1.2.1.18). Catalysed by malonate-semialdehyde dehydrogenase (acetylating) / methylmalonate-semialdehyde dehydrogenase: iolA2, PKB_2616.
* 3-Oxopropanoate <=> beta-Alanine. L-Alanine + 3-Oxopropanoate <=> Pyruvate + beta-Alanine (R00907, EC 2.6.1.18). Catalysed by beta-alanine--pyruvate transaminase: PKB_5750.
* beta-Alanine => Pantothenate. ATP + (R)-Pantoate + beta-Alanine <=> AMP + Diphosphate + Pantothenate (R02473, EC 6.3.2.1). Catalysed by pantoate--beta-alanine ligase: panC (PKB_4948).
* L-Aspartate => beta-Alanine. L-Aspartate <=> beta-Alanine + CO2 (R00489, EC 4.1.1.11). Catalysed by aspartate 1-decarboxylase: panD (PKB_4949).
* Malonyl-CoA => Acetyl-CoA. Malonyl-CoA <=> Acetyl-CoA + CO2 (R00233, EC 4.1.1.9). Catalysed by malonyl-CoA decarboxylase: PKB_0336.
* 3-Aminopropanal => beta-Alanine. 3-Aminopropanal + NAD+ + H2O <=> beta-Alanine + NADH + H+ (R00904, EC 1.2.1.3). Catalysed by aldehyde dehydrogenase (NAD+): PKB_0125, dhas5 (PKB_3294).
* 4-Aminobutyraldehyde => 4-Aminobutanoate. 4-Aminobutyraldehyde + NAD+ + H2O <=> 4-Aminobutanoate + NADH + H+ (R02549, EC 1.2.1.19, 1.2.1.3). Catalysed by aldehyde dehydrogenase (NAD+): PKB_0125, dhas5; aminobutyraldehyde dehydrogenase: prr5 (PKB_1908), prr1 (PKB_1111), prr3 (PKB_1116).
